MapMan bin: Protein modification > phosphorylation > protein kinase (Aurora)
Species: Carica papaya
Database: MapMan bin assignment (PLAZA 5.0)
Identifier: 18.4.7
Parent bin: Protein modification > phosphorylation

Genes assigned to this bin (2):
- Cpa.g.sc18.142
- Cpa.g.sc1868.3
